Steroid biosynthesis in Pteruthius melanotis

Class: Lipid metabolism. Proteins placed by automatic annotation (unreviewed entries).

Other members. Genes: Cyp17a1 (PTEMEL_R03035, A0A852MD73)
